One subsystem of 293424.15 (emmamglass/bacterialvaginosis_interactions), a genome-scale metabolic model of uncultured Gardnerella sp.: 3 reactions and 3 genes.
The model file names no subsystems; reactions are grouped by the subsystem or pathway that their identifiers have in BiGG, VMH, KEGG or MetaCyc, so a group may be only a fragment of its pathway.
Identifiers like gva:HMPREF0424_0114 are KEGG genes, often of other species, which seem to stand in for this genome's matching genes.

1. Fructose-Bisphosphate Aldolase, Putative, EC 4.1.2.13
   Glycerone-phosphate + Glyceraldehyde3-phosphate ⇌ D-fructose-1,6-bisphosphate  (cytosol)
   Genes: gva:HMPREF0424_0114

2. 5,10-methylenetetrahydromethanopterin:glycine hydroxymethyltransferase, EC 2.1.2.-, 2.1.2.1
   H4MPT + L-Serine ⇌ 5,10-Methylenetetrahydromethanopterin + H2O + Glycine  (cytosol)
   Genes: emt:CPZ25_004365

3. carbon-monoxide,water:ferredoxin oxidoreductase, EC 1.2.7.4
   CO2 + 3 H+ + Reducedferredoxin ⇌ CO + H2O + Oxidizedferredoxin  (cytosol)
   Genes: cthm:CFE_0172

Subsystem: Methane metabolism